Organism: Selaginella moellendorffii
Source: MapMan bin assignment (PLAZA 5.0)

Genes assigned to this bin (3):
- SMO196G0074
- SMO356G0478
- SMO147G0359

MapMan bin: Protein modification > phosphorylation > CK protein kinase superfamily > protein kinase (CKL)
Identifier: 18.4.4.1
Parent bin: Protein modification > phosphorylation > CK protein kinase superfamily
